AGORA2 Campylobacter subantarcticus LMG 24377: Aminosugar metabolism
Organism: Campylobacter subantarcticus LMG 24377
9 reactions and 11 genes.

- D-Fructose 6-phosphate + L-glutamine → D-Glucosamine 6-phosphate + L-glutamate in the cytosol. Glutamine-Fructose-6-Phosphate Transaminase (EC 2.6.1.16), encoded by CSUB8523_RS02215.
- N-Acetyl-D-glucosamine 1-phosphate + proton + UTP → Diphosphate + UDP-N-acetyl-alpha-D-glucosamine(2-) in the cytosol. UDP-N-Acetylglucosamine Diphosphorylase (EC 2.7.7.23), encoded by CSUB8523_RS06295 and CSUB8523_RS06295.
- UDP-N-acetyl-alpha-D-glucosamine(2-) ⇌ UDP-N-acetyl-D-mannosamine in the cytosol. UDP-N-acetylglucosamine 2-epimerase (EC 5.1.3.14), encoded by CSUB8523_RS07620.
- Water + UDP-N-acetyl-alpha-D-glucosamine(2-) ⇌ N-acetyl-D-mannosamine + proton + UDP in the cytosol. UDP-N-acetyl-D-glucosamine 2-epimerase (Hydrolysis) (EC 3.2.1.183, 5.1.3.14, 5.1.3.7), encoded by CSUB8523_RS07620.
- N-acetyl-D-mannosamine + Water + Phosphoenolpyruvate → N-acetylneuraminate + hydrogenphosphate in the cytosol. N-acetylneuraminate synthase (EC 2.5.1.56, 4.1.3.19), encoded by CSUB8523_RS07625 or CSUB8523_RS00860.
- N-acetylneuraminate + CTP → CMP-N-acetyl-beta-neuraminate(2-) + Diphosphate in the cytosol. CMP Sialic Acid Synthase (EC 2.7.7.43), encoded by CSUB8523_RS08005.
- UDP-N-acetyl-alpha-D-glucosamine(2-) ⇌ UDP-N-acetyl-D-galactosamine(2-) in the cytosol. UDP-N-Acetylglucosamine 4-Epimerase (EC 5.1.3.7), encoded by CSUB8523_RS07700 or CSUB8523_RS07650.
- (R)-3-Hydroxytetradecanoyl-[acyl-carrier protein] + UDP-N-acetyl-alpha-D-glucosamine(2-) ⇌ acyl carrier protein + UDP-3-O-(3-hydroxytetradecanoyl)-N-acetylglucosamine in the cytosol. UDP-N-acetylglucosamine acyltransferase (EC 2.3.1.129), encoded by CSUB8523_RS08455 or CSUB8523_RS01480.
- Phosphoenolpyruvate + UDP-N-acetyl-alpha-D-glucosamine(2-) ⇌ hydrogenphosphate + UDP-N-acetyl-3-O-(1-carboxyvinyl)-D-glucosamine in the cytosol. UDP-N-acetylglucosamine 1-carboxyvinyltransferase (EC 2.5.1.7), encoded by CSUB8523_RS04365.